A KEGG organism pathway
Organism: Limnobaculum zhutongyuii (Prokaryotes > Bacteria > Enterobacteria > Limnobaculum)
The steps and any description are KEGG's general ones. This genome's genes are matched to them by orthology.

Reactions
* Succinate + Quinone => Fumarate + Hydroquinone. Quinone + Succinate <=> Hydroquinone + Fumarate (R02164, EC 1.3.5.1). Catalysed by succinate dehydrogenase flavoprotein subunit: EKN56_18125, EKN56_01525; succinate dehydrogenase iron-sulfur subunit: EKN56_18130, EKN56_01520; succinate dehydrogenase subunit C: frdC (EKN56_18135), frdC (EKN56_01515); succinate dehydrogenase subunit D: frdD (EKN56_18140), frdD (EKN56_01510).
* Ubiquinone + NADH + H+ => Ubiquinol + NAD+. Ubiquinone + NADH + H+ + 4 H+ <=> Ubiquinol + NAD+ + 4 H+ (R11945, EC 7.1.1.2). Catalysed by NADH-quinone oxidoreductase subunit A: EKN56_05770; NADH-quinone oxidoreductase subunit B: EKN56_05765; NADH-quinone oxidoreductase subunit E: nuoE (EKN56_05755); NADH-quinone oxidoreductase subunit F: nuoF (EKN56_05750); NADH-quinone oxidoreductase subunit G: nuoG (EKN56_05745); NADH-quinone oxidoreductase subunit H: nuoH (EKN56_05740); NADH-quinone oxidoreductase subunit I: nuoI (EKN56_05735); NADH-quinone oxidoreductase subunit J: EKN56_05730; NADH-quinone oxidoreductase subunit K: nuoK (EKN56_05725); NADH-quinone oxidoreductase subunit L: EKN56_05720; NADH-quinone oxidoreductase subunit M: EKN56_05715; NADH-quinone oxidoreductase subunit N: nuoN (EKN56_05710); NADH-quinone oxidoreductase subunit C/D: EKN56_05760.

Other genes on the map
* EKN56_06900: NAD(P)/FAD-dependent oxidoreductase [K03885; EC 1.6.5.9]
* cyoE (EKN56_02225): protoheme IX farnesyltransferase [K02257; EC 2.5.1.141]
* EKN56_02230: cytochrome o ubiquinol oxidase subunit IV [K02300]
* EKN56_02235: cytochrome o ubiquinol oxidase subunit III [K02299]
* cyoB (EKN56_02240): cytochrome o ubiquinol oxidase subunit I [K02298; EC 7.1.1.3]
* cyoA (EKN56_02245): ubiquinol oxidase subunit II [K02297; EC 7.1.1.3]
* cydA (EKN56_10665): cytochrome bd-I ubiquinol oxidase subunit CydA [K00425; EC 7.1.1.7]
* cydB (EKN56_10660): cytochrome d ubiquinol oxidase subunit II [K00426; EC 7.1.1.7]
* cydX (EKN56_10655): cytochrome bd-I oxidase subunit CydX [K00424; EC 7.1.1.7]
* atpA (EKN56_20395): F0F1 ATP synthase subunit alpha [K02111; EC 7.1.2.2, 7.2.2.1]
* atpD (EKN56_20385): F0F1 ATP synthase subunit beta [K02112; EC 7.1.2.2, 7.2.2.1]
* atpG (EKN56_20390): F0F1 ATP synthase subunit gamma [K02115]
* atpH (EKN56_20400): F0F1 ATP synthase subunit delta [K02113]
* atpC (EKN56_20380): F0F1 ATP synthase subunit epsilon [K02114]
* atpB (EKN56_20415): F0F1 ATP synthase subunit A [K02108]
* atpF (EKN56_20405): F0F1 ATP synthase subunit B [K02109]
* atpE (EKN56_20410): F0F1 ATP synthase subunit C [K02110]
* EKN56_01815: inorganic diphosphatase [K01507; EC 3.6.1.1]
* EKN56_07570: manganese-dependent inorganic pyrophosphatase [K15986; EC 3.6.1.1]
* ppk1 (EKN56_06610): polyphosphate kinase 1 [K00937; EC 2.7.4.1]

Name of this pathway: Oxidative phosphorylation - Limnobaculum zhutongyuii
KEGG pathway prag00190
Class: Metabolism > Energy metabolism

Modules complete in this genome
* Fumarate reductase, prokaryotes (M00150)
* Cytochrome bd ubiquinol oxidase (M00153)
* NADH:quinone oxidoreductase, prokaryotes (M00144)
* Cytochrome o ubiquinol oxidase (M00417)
* F-type ATPase, prokaryotes and chloroplasts (M00157)
